Lipopolysaccharide biosynthesis in Brenneria roseae subsp. americana

Class: Bacterial outer membrane biogenesis. Proteins placed by automatic annotation (unreviewed entries).

Member: 3-deoxy-manno-octulosonate-8-phosphatase (EC 3.1.3.45). Genes: kdsC (B4923_07660, A0A2U1TUM7)
  3-deoxy-alpha-D-manno-2-octulosonate-8-phosphate + H2O = 3-deoxy-alpha-D-manno-oct-2-ulosonate + phosphate [RHEA:11500]
Member: 3-deoxy-8-phosphooctulonate synthase (EC 2.5.1.55). Genes: kdsA (B4923_09305, A0A2U1TTJ0)
  D-arabinose 5-phosphate + phosphoenolpyruvate + H2O = 3-deoxy-alpha-D-manno-2-octulosonate-8-phosphate + phosphate [RHEA:14053]
Member: Kdo2-lipid IVA acyltransferase (EC 2.3.1.241). Genes: lpxL (B4923_13620, A0A2U1TPN7), lpxL (B4923_04670, A0A2U1TXR6)
  an alpha-Kdo-(2->4)-alpha-Kdo-(2->6)-lipid IVA + a fatty acyl-[ACP] = an alpha-Kdo-(2->4)-alpha-Kdo-(2->6)-(acyl)-lipid IVA + holo-[ACP] [RHEA:69396]
Member: acyl-Kdo2-lipid IVA acyltransferase (EC 2.3.1.243). Genes: msbB (B4923_13685, A0A2U1TPN8)
  an alpha-Kdo-(2->4)-alpha-Kdo-(2->6)-(acyl)-lipid IVA + a fatty acyl-[ACP] = an alpha-Kdo-(2->4)-alpha-Kdo-(2->6)-lipid A + holo-[ACP] [RHEA:69400]
Member: Kdo2-lipid IVA palmitoleoyltransferase (EC 2.3.1.242). Genes: lpxP (B4923_12015, A0A2U1TRM2)
  an alpha-Kdo-(2->4)-alpha-Kdo-(2->6)-lipid IVA + a fatty acyl-[ACP] = an acyl-alpha-Kdo-(2->4)-alpha-Kdo-(2->6)-lipid IVA + holo-[ACP] [RHEA:74287]
Member: Kdo2-lipid A phosphotransferase (EC 2.7.4.29). Genes: lpxT (B4923_16510, A0A2U1TLP3)
  an alpha-Kdo-(2->4)-alpha-Kdo-(2->6)-lipid A + di-trans,octa-cis-undecaprenyl diphosphate = an alpha-D-Kdo-(2->4)-alpha-D-Kdo-(2->6)-lipid A 1-diphosphate + di-trans,octa-cis-undecaprenyl phosphate [RHEA:74291]
